MapMan bin: RNA processing > pre-mRNA splicing > U2-type-intron-specific major spliceosome > U2 small nuclear ribonucleoprotein particle (snRNP) > pre-mRNA splicing factor (PHF5)
Species: Musa acuminata
Database: MapMan bin assignment (PLAZA 5.0)
Identifier: 16.2.1.2.5
Parent bin: RNA processing > pre-mRNA splicing > U2-type-intron-specific major spliceosome > U2 small nuclear ribonucleoprotein particle (snRNP)

Genes assigned to this bin (4):
Ma01_g21080, Ma06_g13740, Ma09_g01260, Ma10_g17030
